Organism: Vitis vinifera. Proteins placed by automatic annotation (unreviewed entries).

Other members. Genes: VIT_13s0067g03820 (D7T475)

Pathway: flavonoid biosynthesis (secondary metabolite biosynthesis) in Vitis vinifera.
